Adenosylcobalamin biosynthesis in Rhizobium johnstonii 3841

Class: Cofactor biosynthesis. Proteins placed by automatic annotation (unreviewed entries).

Sub-pathway: cob(II)yrinate a,c-diamide from precorrin-2 (aerobic route)
Step 9 of 10: hydrogenobyrinic acid a,c-diamide synthase (glutamine-hydrolyzing) (EC 6.3.5.9). Genes: cobB (RL2823, Q1MFG1)
  hydrogenobyrinate + 2 L-glutamine + 2 ATP + 2 H2O = hydrogenobyrinate a,c-diamide + 2 L-glutamate + 2 ADP + 2 phosphate + 2 H(+) [RHEA:12544]

Sub-pathway: adenosylcobalamin from cob(II)yrinate a,c-diamide
Step 2 of 7: corrinoid adenosyltransferase (EC 2.5.1.17). Genes: RL4317 (Q1MB79)
  2 cob(II)yrinate a,c diamide + reduced [electron-transfer flavoprotein] + 2 ATP = 2 adenosylcob(III)yrinate a,c-diamide + 2 triphosphate + oxidized [electron-transfer flavoprotein] + 3 H(+) [RHEA:11528]
  2 cob(II)alamin + reduced [electron-transfer flavoprotein] + 2 ATP = 2 adenosylcob(III)alamin + 2 triphosphate + oxidized [electron-transfer flavoprotein] + 3 H(+) [RHEA:28671]
Step 2 of 7: corrinoid adenosyltransferase (EC 2.5.1.17). Genes: cobO (RL2829, Q1MFF5)
  2 cob(II)alamin + reduced [electron-transfer flavoprotein] + 2 ATP = 2 adenosylcob(III)alamin + 2 triphosphate + oxidized [electron-transfer flavoprotein] + 3 H(+) [RHEA:28671]
  2 cob(II)yrinate a,c diamide + reduced [electron-transfer flavoprotein] + 2 ATP = 2 adenosylcob(III)yrinate a,c-diamide + 2 triphosphate + oxidized [electron-transfer flavoprotein] + 3 H(+) [RHEA:11528]
Step 5 of 7: adenosylcobinamide-phosphate guanylyltransferase (EC 2.7.7.62); adenosylcobinamide kinase (EC 2.7.1.156). Genes: cobP (RL2832, Q1MFF2)
  adenosylcob(III)inamide phosphate + GTP + H(+) = adenosylcob(III)inamide-GDP + diphosphate [RHEA:22712]
  adenosylcob(III)inamide + ATP = adenosylcob(III)inamide phosphate + ADP + H(+) [RHEA:15769]
  adenosylcob(III)inamide + GTP = adenosylcob(III)inamide phosphate + GDP + H(+) [RHEA:15765]

Not placed at a step:
Other members. Genes: cobH (pRL110630, Q1M5A5), cobI (pRL110629, Q1M5A6), cobJ (pRL110628, Q1M5A7), cobK (pRL110627, Q1M5A8), cobL (pRL110626, Q1M5A9), cobM (pRL110625, Q1M5B0), cobD (RL2821, Q1MFG3)
